A KEGG organism pathway
Organism: Bacillus vallismortis (Prokaryotes > Bacteria > Bacilli > Bacillus)
Projected from a reference pathway through KEGG orthologs, so not all of it need apply to this organism.

[Reaction sequence 1]
(1) 5-Phospho-alpha-D-ribose 1-diphosphate + L-Glutamine => 5-Phosphoribosylamine. 5-Phosphoribosylamine + Diphosphate + L-Glutamate <=> L-Glutamine + 5-Phospho-alpha-D-ribose 1-diphosphate + H2O (R01072, EC 2.4.2.14). Catalysed by amidophosphoribosyltransferase: B9C48_03425.
(2) 5-Phosphoribosylamine => 5'-Phosphoribosylglycinamide. ATP + 5-Phosphoribosylamine + Glycine <=> ADP + Orthophosphate + 5'-Phosphoribosylglycinamide (R04144, EC 6.3.4.13). Catalysed by phosphoribosylamine---glycine ligase: B9C48_03445.
(3) 5'-Phosphoribosylglycinamide => 5'-Phosphoribosyl-N-formylglycinamide. 10-Formyltetrahydrofolate + 5'-Phosphoribosylglycinamide <=> Tetrahydrofolate + 5'-Phosphoribosyl-N-formylglycinamide (R04325, EC 2.1.2.2). Catalysed by phosphoribosylglycinamide formyltransferase 1: B9C48_03435. Alternatively: Formate + ATP + 5'-Phosphoribosylglycinamide <=> ADP + Orthophosphate + 5'-Phosphoribosyl-N-formylglycinamide (R06974, EC 6.3.1.21). Catalysed by phosphoribosylglycinamide formyltransferase 2: B9C48_01355.
(4) 5'-Phosphoribosyl-N-formylglycinamide => 2-(Formamido)-N1-(5'-phosphoribosyl)acetamidine. ATP + 5'-Phosphoribosyl-N-formylglycinamide + L-Glutamine + H2O <=> ADP + Orthophosphate + 2-(Formamido)-N1-(5'-phosphoribosyl)acetamidine + L-Glutamate (R04463, EC 6.3.5.3). Catalysed by phosphoribosylformylglycinamidine synthase subunit PurS: B9C48_03410; phosphoribosylformylglycinamidine synthase subunit PurQ / glutaminase: B9C48_03415; phosphoribosylformylglycinamidine synthase subunit PurL: B9C48_03420.
(5) 2-(Formamido)-N1-(5'-phosphoribosyl)acetamidine => Aminoimidazole ribotide. ATP + 2-(Formamido)-N1-(5'-phosphoribosyl)acetamidine <=> ADP + Orthophosphate + Aminoimidazole ribotide (R04208, EC 6.3.3.1). Catalysed by phosphoribosylformylglycinamidine cyclo-ligase: B9C48_03430.
(6) Aminoimidazole ribotide => 5-Carboxyamino-1-(5-phospho-D-ribosyl)imidazole. ATP + Aminoimidazole ribotide + HCO3- <=> ADP + Orthophosphate + 5-Carboxyamino-1-(5-phospho-D-ribosyl)imidazole (R07404, EC 6.3.4.18). Catalysed by 5-(carboxyamino)imidazole ribonucleotide synthase: B9C48_03395.
(7) 5-Carboxyamino-1-(5-phospho-D-ribosyl)imidazole <=> 1-(5-Phospho-D-ribosyl)-5-amino-4-imidazolecarboxylate (R07405, EC 5.4.99.18). Catalysed by 5-(carboxyamino)imidazole ribonucleotide mutase: B9C48_03390.
(8) 1-(5-Phospho-D-ribosyl)-5-amino-4-imidazolecarboxylate <=> 1-(5'-Phosphoribosyl)-5-amino-4-(N-succinocarboxamide)-imidazole. ATP + 1-(5-Phospho-D-ribosyl)-5-amino-4-imidazolecarboxylate + L-Aspartate <=> ADP + Orthophosphate + 1-(5'-Phosphoribosyl)-5-amino-4-(N-succinocarboxamide)-imidazole (R04591, EC 6.3.2.6). Catalysed by phosphoribosylaminoimidazole-succinocarboxamide synthase: B9C48_03405.
(9) 1-(5'-Phosphoribosyl)-5-amino-4-(N-succinocarboxamide)-imidazole <=> 1-(5'-Phosphoribosyl)-5-amino-4-imidazolecarboxamide. 1-(5'-Phosphoribosyl)-5-amino-4-(N-succinocarboxamide)-imidazole <=> Fumarate + 1-(5'-Phosphoribosyl)-5-amino-4-imidazolecarboxamide (R04559, EC 4.3.2.2). Catalysed by adenylosuccinate lyase: B9C48_03400.
(10) 1-(5'-Phosphoribosyl)-5-amino-4-imidazolecarboxamide => 1-(5'-Phosphoribosyl)-5-formamido-4-imidazolecarboxamide. 10-Formyltetrahydrofolate + 1-(5'-Phosphoribosyl)-5-amino-4-imidazolecarboxamide <=> Tetrahydrofolate + 1-(5'-Phosphoribosyl)-5-formamido-4-imidazolecarboxamide (R04560, EC 2.1.2.3). Catalysed by phosphoribosylaminoimidazolecarboxamide formyltransferase / IMP cyclohydrolase: B9C48_03440.
(11) 1-(5'-Phosphoribosyl)-5-formamido-4-imidazolecarboxamide <=> IMP. IMP + H2O <=> 1-(5'-Phosphoribosyl)-5-formamido-4-imidazolecarboxamide (R01127, EC 3.5.4.10). Catalysed by phosphoribosylaminoimidazolecarboxamide formyltransferase / IMP cyclohydrolase: B9C48_03440.

[Reaction sequence 2]
(1) IMP => Xanthosine 5'-phosphate. IMP + NAD+ + H2O <=> Xanthosine 5'-phosphate + NADH + H+ (R01130, EC 1.1.1.205). Catalysed by IMP dehydrogenase: B9C48_00070.
(2) Xanthosine 5'-phosphate => GMP. ATP + Xanthosine 5'-phosphate + Ammonia <=> AMP + Diphosphate + GMP (R01230, EC 6.3.5.2). Catalysed by GMP synthase (glutamine-hydrolysing): B9C48_03345. Alternatively: ATP + Xanthosine 5'-phosphate + L-Glutamine + H2O <=> AMP + Diphosphate + GMP + L-Glutamate (R01231, EC 6.3.5.2). Catalysed by GMP synthase (glutamine-hydrolysing): B9C48_03345.
(3) GMP <=> GDP. ATP + GMP <=> ADP + GDP (R00332, EC 2.7.4.8). Catalysed by guanylate kinase: B9C48_07925.
(4) GDP <=> GTP. ATP + GDP <=> ADP + GTP (R00330, EC 2.7.4.6). Catalysed by nucleoside-diphosphate kinase: B9C48_10620.

[Reaction sequence 3]
(1) IMP => N6-(1,2-Dicarboxyethyl)-AMP. GTP + IMP + L-Aspartate <=> GDP + Orthophosphate + N6-(1,2-Dicarboxyethyl)-AMP (R01135, EC 6.3.4.4). Catalysed by adenylosuccinate synthase: B9C48_19115.
(2) N6-(1,2-Dicarboxyethyl)-AMP => AMP. N6-(1,2-Dicarboxyethyl)-AMP <=> Fumarate + AMP (R01083, EC 4.3.2.2). Catalysed by adenylosuccinate lyase: B9C48_03400.
(3) AMP <=> ADP. ATP + AMP <=> 2 ADP (R00127, EC 2.7.4.3). Catalysed by adenylate kinase: B9C48_00835.
(4) ADP <=> ATP. ATP + NDP <=> ADP + Nucleoside triphosphate (R00331, EC 2.7.4.6). Catalysed by nucleoside-diphosphate kinase: B9C48_10620.

[Reaction sequence 4]
(1) ADP => dADP. dADP + Thioredoxin disulfide + H2O <=> Thioredoxin + ADP (R02017, EC 1.17.4.1). Catalysed by ribonucleoside-diphosphate reductase alpha chain: B9C48_08785; ribonucleoside-diphosphate reductase beta chain: B9C48_08790.
(2) dADP <=> dATP. ATP + dADP <=> ADP + dATP (R01137, EC 2.7.4.6). Catalysed by nucleoside-diphosphate kinase: B9C48_10620.
(3) New starting compound: GDP => dGDP. dGDP + Thioredoxin disulfide + H2O <=> GDP + Thioredoxin (R02019, EC 1.17.4.1). Catalysed by ribonucleoside-diphosphate reductase alpha chain: B9C48_08785; ribonucleoside-diphosphate reductase beta chain: B9C48_08790.
(4) dGDP <=> dGTP. ATP + dGDP <=> ADP + dGTP (R01857, EC 2.7.4.6). Catalysed by nucleoside-diphosphate kinase: B9C48_10620.
(5) New starting compound: CDP => dCDP. dCDP + Thioredoxin disulfide + H2O <=> Thioredoxin + CDP (R02024, EC 1.17.4.1). Catalysed by ribonucleoside-diphosphate reductase alpha chain: B9C48_08785; ribonucleoside-diphosphate reductase beta chain: B9C48_08790.
(6) dCDP => dCTP. ATP + dCDP <=> ADP + dCTP (R02326, EC 2.7.4.6). Catalysed by nucleoside-diphosphate kinase: B9C48_10620.
(7) New starting compound: UDP => dUDP. dUDP + Thioredoxin disulfide + H2O <=> Thioredoxin + UDP (R02018, EC 1.17.4.1). Catalysed by ribonucleoside-diphosphate reductase alpha chain: B9C48_08785; ribonucleoside-diphosphate reductase beta chain: B9C48_08790.
(8) dUDP => dUTP. ATP + dUDP <=> ADP + dUTP (R02331, EC 2.7.4.6). Catalysed by nucleoside-diphosphate kinase: B9C48_10620.

[Reaction sequence 5 (genes listed for only part of it)]
(1) AMP => IMP. Reaction R00181. No gene is listed for this step.
(2) IMP => Inosine. IMP + H2O <=> Inosine + Orthophosphate (R01126, EC 3.1.3.5). Catalysed by 5'-nucleotidase: B9C48_04710; 2',3'-cyclic-nucleotide 2'-phosphodiesterase / 3'-nucleotidase / 5'-nucleotidase: B9C48_03950.
(3) From the substrate of step 1: AMP => Adenosine. AMP + H2O <=> Adenosine + Orthophosphate (R00183, EC 3.1.3.5). Catalysed by 5'-nucleotidase: B9C48_04710; 2',3'-cyclic-nucleotide 2'-phosphodiesterase / 3'-nucleotidase / 5'-nucleotidase: B9C48_03950.
(4) Adenosine => Inosine. Adenosine + H2O <=> Inosine + Ammonia (R01560, EC 3.5.4.4). Catalysed by purine-nucleoside/S-methyl-5'-thioadenosine phosphorylase / adenosine deaminase: B9C48_07760.
(5) Inosine <=> Hypoxanthine. Inosine + Orthophosphate <=> Hypoxanthine + alpha-D-Ribose 1-phosphate (R01863, EC 2.4.2.1). Catalysed by purine-nucleoside phosphorylase: B9C48_10980; purine-nucleoside phosphorylase: B9C48_09900; purine-nucleoside/S-methyl-5'-thioadenosine phosphorylase / adenosine deaminase: B9C48_07760.
(6) Hypoxanthine => Xanthine. Reaction R01768 or R01769. No gene is listed for this step.
(7) Xanthine => Urate. Reaction R02103 or R02107. No gene is listed for this step.

[Reaction sequence 6 (genes listed for only part of it)]
(1) GMP => Guanosine. GMP + H2O <=> Guanosine + Orthophosphate (R01227, EC 3.1.3.5). Catalysed by 5'-nucleotidase: B9C48_04710; 2',3'-cyclic-nucleotide 2'-phosphodiesterase / 3'-nucleotidase / 5'-nucleotidase: B9C48_03950.
(2) Guanosine <=> Guanine. Guanosine + Orthophosphate <=> Guanine + alpha-D-Ribose 1-phosphate (R02147, EC 2.4.2.1). Catalysed by purine-nucleoside phosphorylase: B9C48_10980; purine-nucleoside phosphorylase: B9C48_09900; purine-nucleoside/S-methyl-5'-thioadenosine phosphorylase / adenosine deaminase: B9C48_07760.
(3) Guanine => Xanthine. Reaction R01676. No gene is listed for this step.
(4) Xanthine => Urate. Reaction R02103 or R02107. No gene is listed for this step.

[Further reactions]
(S)-Allantoin <=> Allantoate. (S)-Allantoin + H2O <=> Allantoate (R02425, EC 3.5.2.5). Catalysed by allantoinase: B9C48_15070.
D-Ribose 5-phosphate => 5-Phospho-alpha-D-ribose 1-diphosphate. ATP + D-Ribose 5-phosphate <=> AMP + 5-Phospho-alpha-D-ribose 1-diphosphate (R01049, EC 2.7.6.1). Catalysed by ribose-phosphate pyrophosphokinase: B9C48_00320.
1-(5'-Phosphoribosyl)-5-amino-4-imidazolecarboxamide <=> 5-Amino-4-imidazolecarboxyamide. 1-(5'-Phosphoribosyl)-5-amino-4-imidazolecarboxamide + Diphosphate <=> 5-Amino-4-imidazolecarboxyamide + 5-Phospho-alpha-D-ribose 1-diphosphate (R04378, EC 2.4.2.7). Catalysed by adenine phosphoribosyltransferase: B9C48_12645.
Adenine => Hypoxanthine. Adenine + H2O <=> Hypoxanthine + Ammonia (R01244, EC 3.5.4.2). Catalysed by adenine deaminase: B9C48_03455, B9C48_07290.
Hypoxanthine => IMP. IMP + Diphosphate <=> Hypoxanthine + 5-Phospho-alpha-D-ribose 1-diphosphate (R01132, EC 2.4.2.8). Catalysed by hypoxanthine phosphoribosyltransferase: B9C48_00415.
Adenine <=> Deoxyadenosine. Deoxyadenosine + Orthophosphate <=> Adenine + 2-Deoxy-D-ribose 1-phosphate (R02557, EC 2.4.2.1). Catalysed by purine-nucleoside phosphorylase: B9C48_10980; purine-nucleoside phosphorylase: B9C48_09900.
Deoxyadenosine => dAMP. ATP + Deoxyadenosine <=> ADP + dAMP (R02089, EC 2.7.1.76). Catalysed by deoxyadenosine/deoxycytidine kinase: B9C48_00105.
dAMP <=> dADP. ATP + dAMP <=> ADP + dADP (R01547, EC 2.7.4.3). Catalysed by adenylate kinase: B9C48_00835.
dAMP <=> Deoxyadenosine. dAMP + H2O <=> Deoxyadenosine + Orthophosphate (R02088, EC 3.1.3.5). Catalysed by 5'-nucleotidase: B9C48_04710; 2',3'-cyclic-nucleotide 2'-phosphodiesterase / 3'-nucleotidase / 5'-nucleotidase: B9C48_03950.
Deoxyinosine <=> Hypoxanthine. Deoxyinosine + Orthophosphate <=> Hypoxanthine + 2-Deoxy-D-ribose 1-phosphate (R02748, EC 2.4.2.1). Catalysed by purine-nucleoside phosphorylase: B9C48_10980; purine-nucleoside phosphorylase: B9C48_09900.
AMP <=> Adenine. AMP + Diphosphate <=> Adenine + 5-Phospho-alpha-D-ribose 1-diphosphate (R00190, EC 2.4.2.7). Catalysed by adenine phosphoribosyltransferase: B9C48_12645.
Adenosine <=> Adenine. Adenosine + Orthophosphate <=> Adenine + alpha-D-Ribose 1-phosphate (R01561, EC 2.4.2.1). Catalysed by purine-nucleoside phosphorylase: B9C48_10980; purine-nucleoside phosphorylase: B9C48_09900; purine-nucleoside/S-methyl-5'-thioadenosine phosphorylase / adenosine deaminase: B9C48_07760.
Xanthine => Xanthosine 5'-phosphate. Xanthosine 5'-phosphate + Diphosphate <=> Xanthine + 5-Phospho-alpha-D-ribose 1-diphosphate (R02142, EC 2.4.2.22, 2.4.2.8). Catalysed by hypoxanthine phosphoribosyltransferase: B9C48_00415; xanthine phosphoribosyltransferase: B9C48_10305.
Xanthosine 5'-phosphate => Xanthosine. Xanthosine 5'-phosphate + H2O <=> Xanthosine + Orthophosphate (R02719, EC 3.1.3.5). Catalysed by 5'-nucleotidase: B9C48_04710; 2',3'-cyclic-nucleotide 2'-phosphodiesterase / 3'-nucleotidase / 5'-nucleotidase: B9C48_03950.
Xanthosine <=> Xanthine. Xanthosine + Orthophosphate <=> Xanthine + alpha-D-Ribose 1-phosphate (R02297, EC 2.4.2.1). Catalysed by purine-nucleoside phosphorylase: B9C48_10980; purine-nucleoside phosphorylase: B9C48_09900.
Allantoate => (S)-Ureidoglycine. Allantoate + H2O <=> (S)-Ureidoglycine + Ammonia + CO2 (R02423, EC 3.5.3.9). Catalysed by allantoate deiminase: B9C48_15110.
Urea => HCO3- + Ammonia. Urea + 2 H2O <=> HCO3- + 2 Ammonia (R13420, EC 3.5.1.5). Catalysed by urease subunit alpha: B9C48_17335; urease subunit beta: B9C48_17340; urease subunit gamma: B9C48_17345.
(S)-Ureidoglycine => Glycine + Oxalureate. (S)-Ureidoglycine + Glyoxylate <=> Glycine + Oxalureate (R10908, EC 2.6.1.112). Catalysed by (S)-ureidoglycine---glyoxylate transaminase: B9C48_15105.
P1,P4-Bis(5'-adenosyl)tetraphosphate => ADP. P1,P4-Bis(5'-adenosyl)tetraphosphate + H2O <=> 2 ADP (R00125, EC 3.6.1.41). Catalysed by bis(5'-nucleosyl)-tetraphosphatase (symmetrical): B9C48_12160.
GMP => IMP. IMP + Ammonia + NADP+ <=> GMP + NADPH + H+ (R01134, EC 1.7.1.7). Catalysed by GMP reductase: B9C48_14905.
Guanine => GMP. GMP + Diphosphate <=> Guanine + 5-Phospho-alpha-D-ribose 1-diphosphate (R01229, EC 2.4.2.22, 2.4.2.8). Catalysed by hypoxanthine phosphoribosyltransferase: B9C48_00415; xanthine phosphoribosyltransferase: B9C48_10305.
dGTP => dGMP. dGTP + H2O <=> dGMP + Diphosphate (R01855, EC 3.6.1.-). Catalysed by XTP/dITP diphosphohydrolase: B9C48_13000.
dGMP <=> Deoxyguanosine. dGMP + H2O <=> Deoxyguanosine + Orthophosphate (R01968, EC 3.1.3.5). Catalysed by 5'-nucleotidase: B9C48_04710; 2',3'-cyclic-nucleotide 2'-phosphodiesterase / 3'-nucleotidase / 5'-nucleotidase: B9C48_03950.
Deoxyguanosine <=> dGMP. ATP + Deoxyguanosine <=> ADP + dGMP (R01967, EC 2.7.1.113). Catalysed by deoxyguanosine kinase: B9C48_00110.
dGMP <=> dGDP. ATP + dGMP <=> ADP + dGDP (R02090, EC 2.7.4.8). Catalysed by guanylate kinase: B9C48_07925.
N6-Succino-2-amino-2'-deoxyadenylate => dZMP. N6-Succino-2-amino-2'-deoxyadenylate <=> dZMP + Fumarate (R12851, EC 4.3.2.2). Catalysed by adenylosuccinate lyase: B9C48_03400.
dZMP => dZDP. dZMP + ATP <=> dZDP + ADP (R12852, EC 2.7.4.8). Catalysed by guanylate kinase: B9C48_07925.
dZDP => dZTP. dZDP + ATP <=> dZTP + ADP (R12853, EC 2.7.4.6). Catalysed by nucleoside-diphosphate kinase: B9C48_10620.
Deoxyguanosine <=> Guanine. Deoxyguanosine + Orthophosphate <=> Guanine + 2-Deoxy-D-ribose 1-phosphate (R01969, EC 2.4.2.1). Catalysed by purine-nucleoside phosphorylase: B9C48_10980; purine-nucleoside phosphorylase: B9C48_09900.
GTP => Guanosine 3'-diphosphate 5'-triphosphate. ATP + GTP <=> AMP + Guanosine 3'-diphosphate 5'-triphosphate (R00429, EC 2.7.6.5). Catalysed by GTP diphosphokinase / guanosine-3',5'-bis(diphosphate) 3'-diphosphatase: B9C48_12640; GTP pyrophosphokinase: B9C48_05830, B9C48_18230.
Guanosine 3',5'-bis(diphosphate) <=> GDP. Guanosine 3',5'-bis(diphosphate) + H2O <=> GDP + Diphosphate (R00336, EC 3.1.7.2). Catalysed by GTP diphosphokinase / guanosine-3',5'-bis(diphosphate) 3'-diphosphatase: B9C48_12640.
IDP <=> ITP. ATP + IDP <=> ADP + ITP (R00722, EC 2.7.4.6). Catalysed by nucleoside-diphosphate kinase: B9C48_10620.
ITP => IMP. ITP + H2O <=> IMP + Diphosphate (R00720, EC 3.6.1.66). Catalysed by XTP/dITP diphosphohydrolase: B9C48_13000.
ADP-ribose => D-Ribose 5-phosphate. ADP-ribose + H2O <=> AMP + D-Ribose 5-phosphate (R01054, EC 3.6.1.13, 3.6.1.-). Catalysed by ADP-ribose diphosphatase: B9C48_11050.
alpha-D-Ribose 1-phosphate <=> D-Ribose 5-phosphate (R01057, EC 5.4.2.2, 5.4.2.7). Catalysed by phosphoglucomutase: B9C48_04770; phosphopentomutase: B9C48_10985.
XTP => Xanthosine 5'-phosphate. XTP + H2O <=> Xanthosine 5'-phosphate + Diphosphate (R02720, EC 3.6.1.66). Catalysed by XTP/dITP diphosphohydrolase: B9C48_13000.
dIDP <=> dITP. ATP + dIDP <=> ADP + dITP (R03530, EC 2.7.4.6). Catalysed by nucleoside-diphosphate kinase: B9C48_10620.
dITP => 2'-Deoxyinosine 5'-phosphate. dITP + H2O <=> 2'-Deoxyinosine 5'-phosphate + Diphosphate (R03531, EC 3.6.1.66). Catalysed by XTP/dITP diphosphohydrolase: B9C48_13000.
2',3'-Cyclic AMP => 3'-AMP. 2',3'-Cyclic AMP + H2O <=> 3'-AMP (R03537, EC 3.1.4.16). Catalysed by 2',3'-cyclic-nucleotide 2'-phosphodiesterase / 3'-nucleotidase / 5'-nucleotidase: B9C48_03950; 2',3'-cyclic-nucleotide 2'-phosphodiesterase: B9C48_08575.
3'-AMP => Adenosine. 3'-AMP + H2O <=> Adenosine + Orthophosphate (R01562, EC 3.1.3.6). Catalysed by 2',3'-cyclic-nucleotide 2'-phosphodiesterase / 3'-nucleotidase / 5'-nucleotidase: B9C48_03950.
2',3'-Cyclic GMP => Guanosine 3'-phosphate. 2',3'-Cyclic GMP + H2O <=> Guanosine 3'-phosphate (R05135, EC 3.1.4.16). Catalysed by 2',3'-cyclic-nucleotide 2'-phosphodiesterase / 3'-nucleotidase / 5'-nucleotidase: B9C48_03950; 2',3'-cyclic-nucleotide 2'-phosphodiesterase: B9C48_08575.
Guanosine 3'-phosphate => Guanosine. Guanosine 3'-phosphate + H2O <=> Guanosine + Orthophosphate (R02148, EC 3.1.3.6). Catalysed by 2',3'-cyclic-nucleotide 2'-phosphodiesterase / 3'-nucleotidase / 5'-nucleotidase: B9C48_03950.
Sulfate => Adenylyl sulfate. ATP + Sulfate <=> Diphosphate + Adenylyl sulfate (R00529, EC 2.7.7.4). Catalysed by sulfate adenylyltransferase: B9C48_07875.
Adenylyl sulfate => 3'-Phosphoadenylyl sulfate. ATP + Adenylyl sulfate <=> ADP + 3'-Phosphoadenylyl sulfate (R00509, EC 2.7.1.25). Catalysed by adenylylsulfate kinase: B9C48_07880.

The pathway described above: Purine metabolism - Bacillus vallismortis
KEGG pathway bvm00230
Class: Metabolism > Nucleotide metabolism

[Modules complete in this genome]
De novo purine biosynthesis, PRPP + glutamine => IMP (M00048)
Adenine ribonucleotide biosynthesis, IMP => ADP,ATP (M00049)
Guanine ribonucleotide biosynthesis, IMP => GDP,GTP (M00050)
Deoxyribonucleotide biosynthesis, ADP/GDP/CDP/UDP => dATP/dGTP/dCTP/dUTP (M00053)
PRPP biosynthesis, ribose-5P => PRPP (M00005)
